# RNA biosynthesis > transcriptional regulation > AP2/ERF  transcription factor superfamily > transcription factor (DREB)

Organism: Marchantia polymorpha
Source: MapMan bin assignment (MapMan store resource 538)

Genes assigned to this bin (6):
- mapoly0009s0061
- mapoly0060s0052
- mapoly0090s0001
- mapoly0046s0038
- mapoly0124s0064
- mapoly0293s0001

Identifier: 15.5.7.2
Parent bin: RNA biosynthesis > transcriptional regulation > AP2/ERF  transcription factor superfamily
